Photosynthesis > photophosphorylation > photosystem I > assembly and maintenance > assembly factor (PSA3)
Carica papaya, MapMan bin assignment (PLAZA 5.0)

Identifier: 1.1.4.3.8
Parent bin: Photosynthesis > photophosphorylation > photosystem I > assembly and maintenance

Genes assigned to this bin (1):
- Cpa.g.sc39.92
